Ubiquinone biosynthesis in Candidatus Arsenophonus lipoptenae

Class: Cofactor biosynthesis. Proteins placed by automatic annotation (unreviewed entries).

Member: 4-hydroxybenzoate polyprenyltransferase (EC 2.5.1.39). Genes: ubiA (AUT07_00641, A0A0X9VTV5)
  all-trans-octaprenyl diphosphate + 4-hydroxybenzoate = 4-hydroxy-3-(all-trans-octaprenyl)benzoate + diphosphate [RHEA:27782]
Member: 2-methoxy-6-polyprenyl-1,4-benzoquinol methylase (EC 2.1.1.201); demethylmenaquinone methyltransferase (EC 2.1.1.163). Genes: ubiE (AUT07_00506, A0A109QE65)
  a 2-methoxy-6-(all-trans-polyprenyl)benzene-1,4-diol + S-adenosyl-L-methionine = a 5-methoxy-2-methyl-3-(all-trans-polyprenyl)benzene-1,4-diol + S-adenosyl-L-homocysteine + H(+) [RHEA:28286]
  a 2-demethylmenaquinol + S-adenosyl-L-methionine = a menaquinol + S-adenosyl-L-homocysteine + H(+) [RHEA:42640]
Member: 3-demethylubiquinol 3-O-methyltransferase (EC 2.1.1.64); 2-polyprenyl-6-hydroxyphenol methylase (EC 2.1.1.222). Genes: ubiG (AUT07_00408, A0A109QE57)
  a 3-demethylubiquinol + S-adenosyl-L-methionine = a ubiquinol + S-adenosyl-L-homocysteine + H(+) [RHEA:44380]
  a 3-(all-trans-polyprenyl)benzene-1,2-diol + S-adenosyl-L-methionine = a 2-methoxy-6-(all-trans-polyprenyl)phenol + S-adenosyl-L-homocysteine + H(+) [RHEA:31411]
Other members. Genes: ubiI (AUT07_00102, A0A0X8CXC9), ubiF (AUT07_00466, A0A0X9WAX4), ubiH (AUT07_00101, A0A109QB04), ubiB (AUT07_00508, A0A120HPX3)
